Siroheme biosynthesis in Actinomadura montaniterrae

Class: Porphyrin-containing compound metabolism. Proteins placed by automatic annotation (unreviewed entries).

Sub-pathway: sirohydrochlorin from precorrin-2
Step 1 of 1: precorrin-2 dehydrogenase (EC 1.3.1.76). Genes: cobA (F9B16_19100, A0A6L3VUE0)
  precorrin-2 + NAD(+) = sirohydrochlorin + NADH + 2 H(+) [RHEA:15613]
